Glycerol degradation via glycerol kinase pathway in Pseudomonas arsenicoxydans

Class: Polyol metabolism. Proteins placed by automatic annotation (unreviewed entries).

Sub-pathway: sn-glycerol 3-phosphate from glycerol
Step 1 of 1: glycerol kinase (EC 2.7.1.30). Genes: glpK (CUN61_29750, A0A4P6GE21)
  glycerol + ATP = sn-glycerol 3-phosphate + ADP + H(+) [RHEA:21644]
